Glycolysis in Hydrogeniiclostridium mannosilyticum

Class: Carbohydrate degradation. Proteins placed by automatic annotation (unreviewed entries).

Sub-pathway: D-glyceraldehyde 3-phosphate and glycerone phosphate from D-glucose
Step 2 of 4: glucose-6-phosphate isomerase (EC 5.3.1.9). Genes: pgi (DPQ25_06885, A0A328UCC2)
  alpha-D-glucose 6-phosphate = beta-D-fructose 6-phosphate [RHEA:11816]
Step 3 of 4: 6-phosphofructokinase (EC 2.7.1.11). Genes: pfkA (DPQ25_00185, A0A328UDP0), pfkA (DPQ25_00080, A0A328UEM0)
  beta-D-fructose 6-phosphate + ATP = beta-D-fructose 1,6-bisphosphate + ADP + H(+) [RHEA:16109]

Sub-pathway: D-glyceraldehyde 3-phosphate from glycerone phosphate
Step 1 of 1: triose-phosphate isomerase (EC 5.3.1.1). Genes: tpiA (DPQ25_05345, A0A328UG21)
  D-glyceraldehyde 3-phosphate = dihydroxyacetone phosphate [RHEA:18585]

Sub-pathway: pyruvate from D-glyceraldehyde 3-phosphate
Step 2 of 5: phosphoglycerate kinase (EC 2.7.2.3). Genes: pgk (DPQ25_05350, A0A328UJL5)
  (2R)-3-phosphoglycerate + ATP = (2R)-3-phospho-glyceroyl phosphate + ADP [RHEA:14801]
Step 4 of 5: phosphopyruvate hydratase (EC 4.2.1.11). Genes: eno (DPQ25_09925, A0A328UI17)
  (2R)-2-phosphoglycerate = phosphoenolpyruvate + H2O [RHEA:10164]
Step 5 of 5: pyruvate kinase (EC 2.7.1.40). Genes: pyk (DPQ25_13340, A0A328UG39)
  pyruvate + ATP = phosphoenolpyruvate + ADP + H(+) [RHEA:18157]
